Pathway: Glycine, serine and threonine metabolism - Pseudoxanthomonas suwonensis 11-1
KEGG pathway psu00260
Organism: Pseudoxanthomonas suwonensis 11-1 (Prokaryotes > Bacteria > other Gammaproteobacteria > Pseudoxanthomonas)
Derived from the reference map by orthology, which does not show that the pathway is active here.
Class: Metabolism > Amino acid metabolism

[Threonine biosynthesis, aspartate => homoserine => threonine (module M00018, complete in this genome)]
1) L-Aspartate => 4-Phospho-L-aspartate. ATP + L-Aspartate <=> ADP + 4-Phospho-L-aspartate (R00480, EC 2.7.2.4). Catalysed by bifunctional aspartokinase / homoserine dehydrogenase 1: Psesu_1249; bifunctional diaminopimelate decarboxylase / aspartate kinase: Psesu_0811.
2) 4-Phospho-L-aspartate => L-Aspartate 4-semialdehyde. L-Aspartate 4-semialdehyde + Orthophosphate + NADP+ <=> 4-Phospho-L-aspartate + NADPH + H+ (R02291, EC 1.2.1.11). Catalysed by aspartate-semialdehyde dehydrogenase: Psesu_1947.
3) L-Aspartate 4-semialdehyde <=> L-Homoserine. L-Homoserine + NAD+ <=> L-Aspartate 4-semialdehyde + NADH + H+ (R01773, EC 1.1.1.3). Catalysed by homoserine dehydrogenase: Psesu_0760; bifunctional aspartokinase / homoserine dehydrogenase 1: Psesu_1249. Alternatively: L-Homoserine + NADP+ <=> L-Aspartate 4-semialdehyde + NADPH + H+ (R01775, EC 1.1.1.3). Catalysed by homoserine dehydrogenase: Psesu_0760; bifunctional aspartokinase / homoserine dehydrogenase 1: Psesu_1249.
4) L-Homoserine => O-Phospho-L-homoserine. ATP + L-Homoserine <=> ADP + O-Phospho-L-homoserine (R01771, EC 2.7.1.39). Catalysed by homoserine kinase: Psesu_1250.
5) O-Phospho-L-homoserine => L-Threonine. O-Phospho-L-homoserine + H2O <=> L-Threonine + Orthophosphate (R01466, EC 4.2.3.1). Catalysed by threonine synthase: Psesu_1251.

[Serine biosynthesis, glycerate-3P => serine (module M00020, complete in this genome)]
1) 3-Phospho-D-glycerate <=> 3-Phosphonooxypyruvate. 3-Phospho-D-glycerate + NAD+ <=> 3-Phosphonooxypyruvate + NADH + H+ (R01513, EC 1.1.1.95). Catalysed by D-3-phosphoglycerate dehydrogenase / 2-oxoglutarate reductase: Psesu_1805.
2) 3-Phosphonooxypyruvate <=> O-Phospho-L-serine. O-Phospho-L-serine + 2-Oxoglutarate <=> 3-Phosphonooxypyruvate + L-Glutamate (R04173, EC 2.6.1.52). Catalysed by phosphoserine aminotransferase: Psesu_1720.
3) O-Phospho-L-serine => L-Serine. O-Phospho-L-serine + H2O <=> L-Serine + Orthophosphate (R00582, EC 3.1.3.3). Catalysed by phosphoserine phosphatase: Psesu_0658.

[Glycine cleavage system (module M00621, complete in this genome)]
1) Glycine + Lipoylprotein <=> [Protein]-S8-aminomethyldihydrolipoyllysine + CO2 (R03425, EC 1.4.4.2). Catalysed by glycine cleavage system P protein (glycine dehydrogenase): Psesu_2166.
2) [Protein]-S8-aminomethyldihydrolipoyllysine + Tetrahydrofolate <=> Dihydrolipoylprotein + 5,10-Methylenetetrahydrofolate + Ammonia (R04125, EC 2.1.2.10). Catalysed by glycine cleavage system T protein (aminomethyltransferase): Psesu_0517.
3) Dihydrolipoylprotein => Lipoylprotein. Dihydrolipoylprotein + NAD+ <=> Lipoylprotein + NADH + H+ (R03815, EC 1.8.1.4). Catalysed by dihydrolipoyl dehydrogenase: Psesu_0311, Psesu_1786.
4) From the substrate of step 2: Glycine + Tetrahydrofolate => Ammonia + 5,10-Methylenetetrahydrofolate. Glycine + Tetrahydrofolate + NAD+ <=> 5,10-Methylenetetrahydrofolate + Ammonia + CO2 + NADH + H+ (R01221, EC 1.4.1.27). Catalysed by glycine cleavage system P protein (glycine dehydrogenase): Psesu_2166; dihydrolipoyl dehydrogenase: Psesu_0311, Psesu_1786; glycine cleavage system T protein (aminomethyltransferase): Psesu_0517; glycine cleavage system H protein: Psesu_0518.

[Cysteine biosynthesis, homocysteine + serine => cysteine (module M00338, complete in this genome)]
1) L-Serine + L-Homocysteine => L-Cystathionine. L-Serine + L-Homocysteine <=> L-Cystathionine + H2O (R01290, EC 4.2.1.22). Catalysed by cystathionine beta-synthase: Psesu_2463.
2) L-Cystathionine <=> L-Cysteine. L-Cystathionine + H2O <=> L-Cysteine + Ammonia + 2-Oxobutanoate (R01001, EC 4.4.1.1). Catalysed by cystathionine gamma-lyase: Psesu_2462.

[Further reactions]
- Glycine <=> L-Serine. 5,10-Methylenetetrahydrofolate + Glycine + H2O <=> Tetrahydrofolate + L-Serine (R00945, EC 2.1.2.1). Catalysed by glycine hydroxymethyltransferase: Psesu_0616.
- L-Serine => Pyruvate. L-Serine <=> Pyruvate + Ammonia (R00220, EC 4.3.1.17, 4.3.1.19). Catalysed by L-serine dehydratase: Psesu_0761; threonine dehydratase: Psesu_0442.
- Glycine <=> L-2-Amino-3-oxobutanoic acid. Acetyl-CoA + Glycine <=> CoA + L-2-Amino-3-oxobutanoic acid (R00371, EC 2.3.1.29). Catalysed by glycine C-acetyltransferase: Psesu_2271.
- L-Threonine => 2-Oxobutanoate. L-Threonine <=> 2-Oxobutanoate + Ammonia (R00996, EC 4.3.1.19). Catalysed by threonine dehydratase: Psesu_0442.
- L-Threonine => L-2-Amino-3-oxobutanoic acid. L-Threonine + NAD+ <=> L-2-Amino-3-oxobutanoic acid + NADH + H+ (R01465, EC 1.1.1.103). Catalysed by threonine 3-dehydrogenase: Psesu_2264.
- L-Serine => L-Cysteine. L-Serine + Hydrogen sulfide <=> L-Cysteine + H2O (R00891, EC 4.2.1.22). Catalysed by cystathionine beta-synthase: Psesu_2463.
- L-Serine => Phosphatidylserine. CDP-diacylglycerol + L-Serine <=> CMP + Phosphatidylserine (R01800, EC 2.7.8.8). Catalysed by CDP-diacylglycerol---serine O-phosphatidyltransferase: Psesu_1254, Psesu_2432.
- L-Serine => L-Tryptophan. L-Serine + Indoleglycerol phosphate <=> L-Tryptophan + D-Glyceraldehyde 3-phosphate + H2O (R02722, EC 4.2.1.20). Catalysed by tryptophan synthase alpha chain: Psesu_1934; tryptophan synthase beta chain: Psesu_1935.
- D-Glycerate <=> Hydroxypyruvate. D-Glycerate + NAD+ <=> Hydroxypyruvate + NADH + H+ (R01388, EC 1.1.1.81). Catalysed by glyoxylate/hydroxypyruvate/2-ketogluconate reductase: Psesu_1948.
- D-Glycerate <=> Hydroxypyruvate. D-Glycerate + NADP+ <=> Hydroxypyruvate + NADPH + H+ (R01392, EC 1.1.1.79, 1.1.1.81). Catalysed by glyoxylate/hydroxypyruvate/2-ketogluconate reductase: Psesu_1948.
- D-Glycerate => 3-Phospho-D-glycerate. ATP + D-Glycerate <=> ADP + 3-Phospho-D-glycerate (R01514, EC 2.7.1.31). Catalysed by D-glycerate 3-kinase: Psesu_0775.
- 2-Phospho-D-glycerate <=> 3-Phospho-D-glycerate (R01518, EC 5.4.2.11). Catalysed by 2,3-bisphosphoglycerate-dependent phosphoglycerate mutase: Psesu_1890.

[Modules complete in this genome]
- Serine biosynthesis, glycerate-3P => serine (M00020)
- Cysteine biosynthesis, homocysteine + serine => cysteine (M00338)
- Threonine biosynthesis, aspartate => homoserine => threonine (M00018)
- Glycine cleavage system (M00621)
